Pathway: Steroid degradation - Amycolatopsis acidiphila
KEGG pathway aacd00984
Organism: Amycolatopsis acidiphila (Prokaryotes > Bacteria > Actinomycetota > Amycolatopsis)
Derived from the reference map by orthology, which does not show that the pathway is active here.
Class: Metabolism > Xenobiotics biodegradation and metabolism

## Reactions
- Cholesterol => Cholest-4-en-3-one. Cholesterol + Oxygen <=> Cholest-4-en-3-one + Hydrogen peroxide (R01459, EC 1.1.3.6). Catalysed by cholesterol oxidase: LWP59_03510, LWP59_25675, LWP59_32420.
- Cholest-4-en-3-one => Delta4-Dafachronic acid. Cholest-4-en-3-one + 6 Reduced ferredoxin + 6 H+ + 3 Oxygen <=> Delta4-Dafachronic acid + 6 Oxidized ferredoxin + 4 H2O (R11357, EC 1.14.15.29). Catalysed by cholest-4-en-3-one 26-monooxygenase: LWP59_29050.
- Androstenedione => Androsta-1,4-diene-3,17-dione. Androstenedione + Acceptor <=> Androsta-1,4-diene-3,17-dione + Reduced acceptor (R09884, EC 1.3.99.4). Catalysed by 3-oxosteroid 1-dehydrogenase: LWP59_29210.
- Androsta-1,4-diene-3,17-dione => 9alpha-Hydroxyandrosta-1,4-diene-3,17-dione. Androsta-1,4-diene-3,17-dione + 2 Reduced ferredoxin + 2 H+ + Oxygen <=> 9alpha-Hydroxyandrosta-1,4-diene-3,17-dione + 2 Oxidized ferredoxin + H2O (R09860, EC 1.14.15.30). Catalysed by 3-ketosteroid 9alpha-monooxygenase subunit A: LWP59_29215; 3-ketosteroid 9alpha-monooxygenase subunit B: LWP59_17310, LWP59_29225.
- 3-Hydroxy-9,10-secoandrosta-1,3,5(10)-triene-9,17-dione => 3,4-Dihydroxy-9,10-secoandrosta-1,3,5(10)-triene-9,17-dione. 3-Hydroxy-9,10-secoandrosta-1,3,5(10)-triene-9,17-dione + Reduced FMN + Oxygen <=> 3,4-Dihydroxy-9,10-secoandrosta-1,3,5(10)-triene-9,17-dione + FMN + H2O (R09819, EC 1.14.14.12). Catalysed by 3-hydroxy-9,10-secoandrosta-1,3,5(10)-triene-9,17-dione monooxygenase: LWP59_29200; 3-hydroxy-9,10-secoandrosta-1,3,5(10)-triene-9,17-dione monooxygenase reductase component: LWP59_29185.
- 3,4-Dihydroxy-9,10-secoandrosta-1,3,5(10)-triene-9,17-dione => 3-Hydroxy-5,9,17-trioxo-4,5:9,10-disecoandrosta-1(10),2-dien-4-oate. 3,4-Dihydroxy-9,10-secoandrosta-1,3,5(10)-triene-9,17-dione + Oxygen <=> 3-Hydroxy-5,9,17-trioxo-4,5:9,10-disecoandrosta-1(10),2-dien-4-oate (R04597, EC 1.13.11.25). Catalysed by 3,4-dihydroxy-9,10-secoandrosta-1,3,5(10)-triene-9,17-dione 4,5-dioxygenase: LWP59_29190.
- 3-Hydroxy-5,9,17-trioxo-4,5:9,10-disecoandrosta-1(10),2-dien-4-oate => 3-[(3aS,4S,7aS)-7a-Methyl-1,5-dioxo-octahydro-1H-inden-4-yl]propanoate. 3-Hydroxy-5,9,17-trioxo-4,5:9,10-disecoandrosta-1(10),2-dien-4-oate + H2O <=> 3-[(3aS,4S,7aS)-7a-Methyl-1,5-dioxo-octahydro-1H-inden-4-yl]propanoate + (2Z,4Z)-2-Hydroxyhexa-2,4-dienoate (R09883, EC 3.7.1.17). Catalysed by 4,5:9,10-diseco-3-hydroxy-5,9,17-trioxoandrosta-1(10),2-diene-4-oate hydrolase: LWP59_08655, LWP59_29195.
- 3-[(3aS,4S,7aS)-7a-Methyl-1,5-dioxo-octahydro-1H-inden-4-yl]propanoate => 3-[(3aS,4S,7aS)-7a-Methyl-1,5-dioxo-octahydro-1H-inden-4-yl]propanoyl-CoA. ATP + 3-[(3aS,4S,7aS)-7a-Methyl-1,5-dioxo-octahydro-1H-inden-4-yl]propanoate + CoA <=> AMP + Diphosphate + 3-[(3aS,4S,7aS)-7a-Methyl-1,5-dioxo-octahydro-1H-inden-4-yl]propanoyl-CoA (R10769, EC 6.2.1.41). Catalysed by HIP---CoA ligase: LWP59_29160.
- 3-[(3aS,4S,7aS)-7a-Methyl-1,5-dioxo-octahydro-1H-inden-4-yl]propanoyl-CoA <=> 3-[(3aS,4S,5R,7aS)-5-Hydroxy-7a-methyl-1-oxooctahydro-1H-inden-4-yl]propanoyl-CoA (R13475, EC 1.1.-.-). Catalysed by hydroxylacyl dehydrogenase: LWP59_29150.
- 3-[(3aS,4S,5R,7aS)-5-Hydroxy-7a-methyl-1-oxooctahydro-1H-inden-4-yl]propanoyl-CoA => (2E)-3-[(3aS,4S,5R,7aS)-5-Hydroxy-7a-methyl-1-oxooctahydro-1H-inden-4-yl]prop-2-enoyl-CoA. 3-[(3aS,4S,5R,7aS)-5-Hydroxy-7a-methyl-1-oxooctahydro-1H-inden-4-yl]propanoyl-CoA + Acceptor <=> (2E)-3-[(3aS,4S,5R,7aS)-5-Hydroxy-7a-methyl-1-oxooctahydro-1H-inden-4-yl]prop-2-enoyl-CoA + Reduced acceptor (R13476, EC 1.3.99.-). Catalysed by 5OH-HIP-CoA dehydrogenase: LWP59_29180; 5OH-HIP-CoA dehydrogenase: LWP59_29155.
- (2E)-3-[(3aS,4S,5R,7aS)-5-Hydroxy-7a-methyl-1-oxooctahydro-1H-inden-4-yl]prop-2-enoyl-CoA => 3-[(3aS,4S,5R,7aS)-5-Hydroxy-7a-methyl-1-oxooctahydro-1H-inden-4-yl]-3-hydroxypropanoyl-CoA. (2E)-3-[(3aS,4S,5R,7aS)-5-Hydroxy-7a-methyl-1-oxooctahydro-1H-inden-4-yl]prop-2-enoyl-CoA + H2O <=> 3-[(3aS,4S,5R,7aS)-5-Hydroxy-7a-methyl-1-oxooctahydro-1H-inden-4-yl]-3-hydroxypropanoyl-CoA (R13477, EC 4.2.1.-). Catalysed by enoyl-CoA hydratase: LWP59_20715, LWP59_21725, LWP59_24030.
- 3-[(3aS,4S,5R,7aS)-5-Hydroxy-7a-methyl-1-oxooctahydro-1H-inden-4-yl]-3-hydroxypropanoyl-CoA <=> 3-[(3aS,4S,5R,7aS)-5-Hydroxy-7a-methyl-1-oxooctahydro-1H-inden-4-yl]-3-oxopropanoyl-CoA (R13478). Catalysed by 3-hydroxyl acyl-CoA dehydrogenase: LWP59_29075.
- 3-[(3aS,4S,5R,7aS)-5-Hydroxy-7a-methyl-1-oxooctahydro-1H-inden-4-yl]-3-oxopropanoyl-CoA => Acetyl-CoA + (3aS,4S,5R,7aS)-5-Hydroxy-7a-methyl-1-oxooctahydro-1H-indene-4-carboxyl-CoA. 3-[(3aS,4S,5R,7aS)-5-Hydroxy-7a-methyl-1-oxooctahydro-1H-inden-4-yl]-3-oxopropanoyl-CoA + CoA <=> (3aS,4S,5R,7aS)-5-Hydroxy-7a-methyl-1-oxooctahydro-1H-indene-4-carboxyl-CoA + Acetyl-CoA (R13479, EC 2.3.1.16). Catalysed by acetyl-CoA acyltransferase: LWP59_12800, LWP59_18560, LWP59_18640, LWP59_24160, LWP59_24410, LWP59_26045, LWP59_28660, LWP59_29055, LWP59_29140.
- (3aS,4S,5R,7aS)-5-Hydroxy-7a-methyl-1-oxooctahydro-1H-indene-4-carboxyl-CoA <=> (7aS)-7a-Methyl-1,5-dioxo-2,3,5,6,7,7a-hexahydro-1H-indene-4-carboxyl-CoA (R13480). Catalysed by hydroxylacyl dehydrogenase: LWP59_29150; acyl-CoA dehydrogenase: LWP59_29100.
- (7aS)-7a-Methyl-1,5-dioxo-2,3,5,6,7,7a-hexahydro-1H-indene-4-carboxyl-CoA => (3R)-2-(2-carboxyethyl)-3-methyl-6-oxocyclohex-1-ene-1-carboxyl-CoA. (7aS)-7a-Methyl-1,5-dioxo-2,3,5,6,7,7a-hexahydro-1H-indene-4-carboxyl-CoA + H2O <=> (3R)-2-(2-carboxyethyl)-3-methyl-6-oxocyclohex-1-ene-1-carboxyl-CoA (R13481, EC 4.1.-.-). Catalysed by HIEC-CoA hydrolase: LWP59_29085.
- (3R)-2-(2-carboxyethyl)-3-methyl-6-oxocyclohex-1-ene-1-carboxyl-CoA => 9-Carboxy-6-methyl-3,7-dioxononanoyl-CoA. (3R)-2-(2-carboxyethyl)-3-methyl-6-oxocyclohex-1-ene-1-carboxyl-CoA + H2O <=> 9-Carboxy-6-methyl-3,7-dioxononanoyl-CoA (R13482, EC 4.1.-.-). Catalysed by COCHEA-CoA hydrolase alpha subunit: LWP59_29090; COCHEA-CoA hydrolase beta subunit: LWP59_29095.
- 9-Carboxy-6-methyl-3,7-dioxononanoyl-CoA => Acetyl-CoA + 7-Carboxy-4-methyl-5-oxoheptanoyl-CoA. 9-Carboxy-6-methyl-3,7-dioxononanoyl-CoA + CoA <=> 7-Carboxy-4-methyl-5-oxoheptanoyl-CoA + Acetyl-CoA (R13483, EC 2.3.1.16). Catalysed by acetyl-CoA acyltransferase: LWP59_12800, LWP59_18560, LWP59_18640, LWP59_24160, LWP59_24410, LWP59_26045, LWP59_28660, LWP59_29055, LWP59_29140.
- 7-Carboxy-4-methyl-5-oxoheptanoyl-CoA => (2E)-7-Carboxy-4-methyl-5-oxohept-2-enoyl-CoA. 7-Carboxy-4-methyl-5-oxoheptanoyl-CoA + Acceptor <=> (2E)-7-Carboxy-4-methyl-5-oxohept-2-enoyl-CoA + Reduced acceptor (R13484, EC 1.3.99.-). Catalysed by acyl-CoA dehydrogenase: LWP59_05570, LWP59_29170; acyl-CoA dehydrogenase: LWP59_29175.
- (2E)-7-Carboxy-4-methyl-5-oxohept-2-enoyl-CoA => 7-Carboxy-3-hydroxy-4-methyl-5-oxoheptanoyl-CoA. (2E)-7-Carboxy-4-methyl-5-oxohept-2-enoyl-CoA + H2O <=> 7-Carboxy-3-hydroxy-4-methyl-5-oxoheptanoyl-CoA (R13485, EC 4.2.1.-). Catalysed by enoyl-CoA hydratase: LWP59_24010, LWP59_29165.
- Delta4-Dafachronic acid => (25S)-3-Oxocholest-4-en-26-oyl-CoA. ATP + Delta4-Dafachronic acid + CoA <=> AMP + Diphosphate + (25S)-3-Oxocholest-4-en-26-oyl-CoA (R10770, EC 6.2.1.42). Catalysed by 3-oxocholest-4-en-26-oate---CoA ligase: LWP59_22695, LWP59_28995.
- (25S)-3-Oxocholest-4-en-26-oyl-CoA => 3-Oxocholest-4,24-dien-26-oyl-CoA. (25S)-3-Oxocholest-4-en-26-oyl-CoA + Acceptor <=> 3-Oxocholest-4,24-dien-26-oyl-CoA + Reduced acceptor (R13463, EC 1.3.99.-). Catalysed by 3-oxocholest-4-en-26-oyl-CoA dehydrogenase alpha subunit: LWP59_29860; 3-oxocholest-4-en-26-oyl-CoA dehydrogenase beta subunit: LWP59_29865.
- (25R)-3-Oxocholest-4-en-26-oate => (25R)-3-Oxocholest-4-en-26-oyl-CoA. (25R)-3-Oxocholest-4-en-26-oate + ATP + CoA <=> (25R)-3-Oxocholest-4-en-26-oyl-CoA + AMP + Diphosphate (R13461, EC 6.2.1.42). Catalysed by 3-oxocholest-4-en-26-oate---CoA ligase: LWP59_22695, LWP59_28995.
- (25R)-3-Oxocholest-4-en-26-oyl-CoA <=> (25S)-3-Oxocholest-4-en-26-oyl-CoA (R13462, EC 5.1.99.4). Catalysed by alpha-methylacyl-CoA racemase: LWP59_12240, LWP59_13145, LWP59_17125, LWP59_23990, LWP59_24415, LWP59_26050, LWP59_29395.
- 5alpha-Androstane-3,17-dione => Androstenedione. 5alpha-Androstane-3,17-dione + Acceptor <=> Androstenedione + Reduced acceptor (R01834, EC 1.3.99.5). Catalysed by 3-oxo-5alpha-steroid 4-dehydrogenase: LWP59_23765, LWP59_29205.
- 5-Androstene-3,17-dione <=> Androstenedione (R09955, EC 5.3.3.1). Catalysed by steroid Delta-isomerase: LWP59_08550.
- 3,24-Dioxocholest-4-en-26-oyl-CoA => Propanoyl-CoA + 3-Oxochol-4-en-24-oyl-CoA. 3,24-Dioxocholest-4-en-26-oyl-CoA + CoA <=> 3-Oxochol-4-en-24-oyl-CoA + Propanoyl-CoA (R13467, EC 2.3.1.16). Catalysed by acetyl-CoA acyltransferase: LWP59_12800, LWP59_18560, LWP59_18640, LWP59_24160, LWP59_24410, LWP59_26045, LWP59_28660, LWP59_29055, LWP59_29140.
- 3-Oxochol-4-en-24-oyl-CoA => 3-Oxochol-4,22-dien-24-oyl-CoA. 3-Oxochol-4-en-24-oyl-CoA + Acceptor <=> 3-Oxochol-4,22-dien-24-oyl-CoA + Reduced acceptor (R13468, EC 1.3.99.-). Catalysed by 3-oxochol-4-en-24-oyl-CoA dehydrogenase: LWP59_29285.
- 3-Oxochol-4,22-dien-24-oyl-CoA => (22S)-Hydroxy-3-oxochol-4-en-24-oyl-CoA. 3-Oxochol-4,22-dien-24-oyl-CoA + H2O <=> (22S)-Hydroxy-3-oxochol-4-en-24-oyl-CoA (R13469). Catalysed by 3-oxochol-4,22-dien-24-oyl-CoA hydratase (S-form): LWP59_29230.
- (22S)-Hydroxy-3-oxochol-4-en-24-oyl-CoA => 3,22-Dioxochol-4-en-24-oyl-CoA. (22S)-Hydroxy-3-oxochol-4-en-24-oyl-CoA + NAD+ <=> 3,22-Dioxochol-4-en-24-oyl-CoA + NADH + H+ (R13470, EC 1.1.1.-). Catalysed by (22S)-hydroxy-3-oxochol-4-en-24-oyl-CoA dehydrogenase: LWP59_29850.
- 3,22-Dioxochol-4-en-24-oyl-CoA => Acetyl-CoA + 3-Oxopregnene-20-carboxyl-CoA. 3,22-Dioxochol-4-en-24-oyl-CoA + CoA <=> 3-Oxopregnene-20-carboxyl-CoA + Acetyl-CoA (R13471, EC 2.3.1.16). Catalysed by acetyl-CoA acyltransferase: LWP59_12800, LWP59_18560, LWP59_18640, LWP59_24160, LWP59_24410, LWP59_26045, LWP59_28660, LWP59_29055, LWP59_29140.
- 3-Oxopregnene-20-carboxyl-CoA => 3-Oxo-4,17-pregnadiene-20-carboxyl-CoA. 3-Oxopregnene-20-carboxyl-CoA + Acceptor <=> 3-Oxo-4,17-pregnadiene-20-carboxyl-CoA + Reduced acceptor (R13472). Catalysed by 3-oxo-4-pregnene-20-carboxyl-CoA dehydrogenase alpha subunit: LWP59_29260; 3-oxo-4-pregnene-20-carboxyl-CoA dehydrogenase beta subunit: LWP59_29255.
- 3-Oxo-4,17-pregnadiene-20-carboxyl-CoA => 17-Hydroxy-3-oxo-4-pregnene-20-carboxyl-CoA. 3-Oxo-4,17-pregnadiene-20-carboxyl-CoA + H2O <=> 17-Hydroxy-3-oxo-4-pregnene-20-carboxyl-CoA (R13473, EC 4.2.1.-). Catalysed by 3-oxo-4,17-pregnadiene-20-carboxyl-CoA hydratase alpha subunit: LWP59_29250; 3-oxo-4,17-pregnadiene-20-carboxyl-CoA hydratase beta subunit: LWP59_29245.
- 17-Hydroxy-3-oxo-4-pregnene-20-carboxyl-CoA => Propanoyl-CoA + Androstenedione. 17-Hydroxy-3-oxo-4-pregnene-20-carboxyl-CoA <=> Androstenedione + Propanoyl-CoA (R13474, EC 4.1.3.-). Catalysed by 17-hydroxy-3-oxo-4-pregnene-20-carboxyl-CoA lyase: LWP59_29240.
